Receptor: vcam1b
Organism: Danio rerio

Ligands in cell-cell communication lists:
1. ITGA4_ITGB1: listed by CellChatDB; VCAM signalling; cell-cell contact; KEGG: mmu04514
2. ITGA9_ITGB1: listed by CellChatDB; VCAM signalling; cell-cell contact; KEGG: mmu04514
3. itga4+itgb7: listed by CellChatDB; VCAM signalling; cell-cell contact; KEGG: mmu04514
4. sparc: listed by ConnectomeDB2025; inferred from the human pair; PMID 17178915